Organism: Solanum tuberosum
Source: MapMan bin assignment (Mercator4 v7, UniTato)

Genes assigned to this bin (1):
- Soltu.DM.09G004680

MapMan bin: Protein modification > protein folding > FKBP-type chaperone activities > peptidyl-prolyl cis-trans isomerase *(FKBP16-4)
Identifier: 18.14.2.5
Parent bin: Protein modification > protein folding > FKBP-type chaperone activities
